(S)-3-hydroxy-3-methylglutaryl-CoA degradation in Phytopseudomonas daroniae

Class: Metabolic intermediate metabolism. Proteins placed by automatic annotation (unreviewed entries).

Sub-pathway: acetoacetate from (S)-3-hydroxy-3-methylglutaryl-CoA
Step 1 of 1: hydroxymethylglutaryl-CoA lyase (EC 4.1.3.4). Genes: DNK06_17310 (A0A4Q9QIC6)
  (3S)-3-hydroxy-3-methylglutaryl-CoA = acetoacetate + acetyl-CoA [RHEA:24404]
